Organism: Lolium perenne
Source: MapMan bin assignment (PLAZA 5.0)

Genes assigned to this bin (1):
- V3.Lp_chr3_0G9220

MapMan bin: DNA damage response > homologous recombination repair (HR) > Smc5-Smc6 complex > NSE5-NSE6 subcomplex > component NSE5
Identifier: 14.3.6.3.1
Parent bin: DNA damage response > homologous recombination repair (HR) > Smc5-Smc6 complex > NSE5-NSE6 subcomplex
